Organism: Lonicera japonica
Source: MapMan bin assignment (PLAZA 5.0)

Genes assigned to this bin (2):
- Lj1A14G70
- Lj1C336G0

MapMan bin: Chromatin organisation > nucleosome remodeling > SWR1 chromatin remodeling complex > SWR1/NuA4-complexes shared module > recruitment factor component SWC4
Identifier: 12.4.4.7.3
Parent bin: Chromatin organisation > nucleosome remodeling > SWR1 chromatin remodeling complex > SWR1/NuA4-complexes shared module
